A KEGG organism pathway
Organism: Cedecea neteri SSMD04 (Prokaryotes > Bacteria > Enterobacteria > Cedecea)
The steps and any description are KEGG's general ones. This genome's genes are matched to them by orthology.

Reaction sequence 1:
1. L-Glutamate => L-Glutamyl-tRNA(Glu). tRNA(Glu) + L-Glutamate + ATP <=> L-Glutamyl-tRNA(Glu) + Diphosphate + AMP (R05578, EC 6.1.1.17). Catalysed by glutamyl-tRNA synthetase: gltX (JT31_18695).
2. L-Glutamyl-tRNA(Glu) => (S)-4-Amino-5-oxopentanoate. L-Glutamyl-tRNA(Glu) + NADPH + H+ <=> (S)-4-Amino-5-oxopentanoate + tRNA(Glu) + NADP+ (R04109, EC 1.2.1.70). Catalysed by glutamyl-tRNA reductase: hemA (JT31_22720).
3. (S)-4-Amino-5-oxopentanoate => 5-Aminolevulinate. 5-Aminolevulinate <=> (S)-4-Amino-5-oxopentanoate (R02272, EC 5.4.3.8). Catalysed by glutamate-1-semialdehyde 2,1-aminomutase: JT31_08515.
4. 5-Aminolevulinate => Porphobilinogen. 2 5-Aminolevulinate <=> Porphobilinogen + 2 H2O (R00036, EC 4.2.1.24). Catalysed by porphobilinogen synthase: JT31_11445.
5. Porphobilinogen => Hydroxymethylbilane. 4 Porphobilinogen + H2O <=> Hydroxymethylbilane + 4 Ammonia (R00084, EC 2.5.1.61). Catalysed by hydroxymethylbilane synthase: hemC (JT31_11605).
6. Hydroxymethylbilane => Uroporphyrinogen III. Hydroxymethylbilane <=> Uroporphyrinogen III + H2O (R03165, EC 4.2.1.75). Catalysed by uroporphyrinogen-III synthase: hemD (JT31_11610).
7. Uroporphyrinogen III => Coproporphyrinogen III. Uroporphyrinogen III <=> Coproporphyrinogen III + 4 CO2 (R03197, EC 4.1.1.37). Catalysed by uroporphyrinogen decarboxylase: hemE (JT31_11235).
8. Coproporphyrinogen III => Protoporphyrinogen IX. Coproporphyrinogen III + Oxygen <=> Protoporphyrinogen IX + 2 CO2 + 2 H2O (R03220, EC 1.3.3.3). Catalysed by coproporphyrinogen III oxidase: JT31_18560. Alternatively: Coproporphyrinogen III + 2 S-Adenosyl-L-methionine <=> Protoporphyrinogen IX + 2 CO2 + 2 L-Methionine + 2 5'-Deoxyadenosine (R06895, EC 1.3.98.3). Catalysed by oxygen-independent coproporphyrinogen III oxidase: JT31_12340.
9. Protoporphyrinogen IX => Protoporphyrin. Protoporphyrinogen IX + 3 Quinone <=> Protoporphyrin + 3 Hydroquinone (R09489, EC 1.3.5.3). Catalysed by menaquinone-dependent protoporphyrinogen oxidase: hemG (JT31_11400).
10. Protoporphyrin => Heme. Protoporphyrin + Fe2+ <=> Heme + 2 H+ (R00310, EC 4.98.1.1). Catalysed by protoporphyrin/coproporphyrin ferrochelatase: JT31_18225.

Reaction sequence 2:
1. L-Glutamyl-tRNA(Glu) => (S)-4-Amino-5-oxopentanoate. Reaction R04109 (hemA), as in step 2 of reaction sequence 1.
2. (S)-4-Amino-5-oxopentanoate => 5-Aminolevulinate. Reaction R02272 (JT31_08515), as in step 3 of reaction sequence 1.
3. 5-Aminolevulinate => Porphobilinogen. Reaction R00036 (JT31_11445), as in step 4 of reaction sequence 1.
4. Porphobilinogen => Hydroxymethylbilane. Reaction R00084 (hemC), as in step 5 of reaction sequence 1.
5. Hydroxymethylbilane => Uroporphyrinogen III. Reaction R03165 (hemD), as in step 6 of reaction sequence 1.
6. Uroporphyrinogen III => Precorrin 2. 2 S-Adenosyl-L-methionine + Uroporphyrinogen III <=> 2 S-Adenosyl-L-homocysteine + Precorrin 2 (R03194, EC 2.1.1.107). Catalysed by uroporphyrin-III C-methyltransferase / precorrin-2 dehydrogenase / sirohydrochlorin ferrochelatase: cysG (JT31_14030); uroporphyrin-III C-methyltransferase: JT31_11615.
7. Precorrin 2 => Sirohydrochlorin. Precorrin 2 + NAD+ <=> Sirohydrochlorin + NADH + H+ (R03947, EC 1.3.1.76). Catalysed by uroporphyrin-III C-methyltransferase / precorrin-2 dehydrogenase / sirohydrochlorin ferrochelatase: cysG.
8. Sirohydrochlorin => Siroheme. Siroheme + 2 H+ <=> Fe2+ + Sirohydrochlorin (R02864, EC 4.99.1.4). Catalysed by uroporphyrin-III C-methyltransferase / precorrin-2 dehydrogenase / sirohydrochlorin ferrochelatase: cysG.

Further reactions:
  Cob(II)yrinate a,c diamide => Adenosyl cobyrinate a,c diamide. 2 ATP + 2 Cob(II)yrinate a,c diamide + [Reduced NADPH---hemoprotein reductase] <=> 2 Triphosphate + 2 Adenosyl cobyrinate a,c diamide + [Oxidized NADPH---hemoprotein reductase] (R12184, EC 2.5.1.17). Catalysed by cob(I)alamin adenosyltransferase: JT31_00090.
  Coproporphyrin III => Fe-coproporphyrin III. Fe-coproporphyrin III + 2 H+ <=> Coproporphyrin III + Fe2+ (R11329, EC 4.99.1.9). Catalysed by protoporphyrin/coproporphyrin ferrochelatase: JT31_18225.
  Cob(I)yrinate a,c diamide => Adenosyl cobyrinate a,c diamide. Cob(I)yrinate a,c diamide + ATP <=> Adenosyl cobyrinate a,c diamide + Triphosphate (R05220, EC 2.5.1.17). Catalysed by cob(I)alamin adenosyltransferase: JT31_00090.
  Uroporphyrinogen I => Coproporphyrinogen I. Uroporphyrinogen I <=> Coproporphyrinogen I + 4 CO2 (R04972, EC 4.1.1.37). Catalysed by uroporphyrinogen decarboxylase: hemE.
  Fe2+ => Fe3+. Oxygen + 4 Fe2+ + 4 H+ <=> 4 Fe3+ + 2 H2O (R00078, EC 1.16.3.1). Catalysed by bacterioferritin: JT31_14190.
  Heme => Heme O. Heme + H2O + trans,trans-Farnesyl diphosphate <=> Heme O + Diphosphate (R07411, EC 2.5.1.141). Catalysed by heme o synthase: JT31_07495.
  Cob(I)alamin => Cobamide coenzyme. ATP + Cob(I)alamin <=> Triphosphate + Cobamide coenzyme (R01492, EC 2.5.1.17). Catalysed by cob(I)alamin adenosyltransferase: JT31_00090.
  Cobinamide => Adenosyl cobinamide. ATP + Cobinamide <=> Triphosphate + Adenosyl cobinamide (R07268, EC 2.5.1.17). Catalysed by cob(I)alamin adenosyltransferase: JT31_00090.

This pathway is Porphyrin metabolism - Cedecea neteri SSMD04.
KEGG pathway cnt00860
Class: Metabolism > Metabolism of cofactors and vitamins

Porphyrins are a group of chemical compounds with the backbone ring structure consisting of four linked pyrrole units. Metal complexes of porphyrins, as well as those of corrinoids with the one-carbon shorter ring structure, play important biological roles. They include iron-containing heme, magnesium-containing chlorophyll, nickel-containing coenzyme F430 and cobalt-containing cobamide (such as vitamin B12 coenzyme) as shown in this map.

Modules complete in this genome:
  Heme biosynthesis, plants and bacteria, glutamate => heme (M00121)
  Siroheme biosynthesis, glutamyl-tRNA => siroheme (M00846)
